# Fatty acid biosynthesis - Shewanella bicestrii
KEGG pathway sbj00061
Organism: Shewanella bicestrii (Prokaryotes > Bacteria > other Gammaproteobacteria > Shewanella)
Genes are placed on KEGG's reference pathway by orthology. The organism may not use every step.
Class: Metabolism > Lipid metabolism

Fatty acid biosynthesis, elongation (module M00083, complete in this genome):
1) Acetyl-[acyl-carrier protein] + Malonyl-[acyl-carrier protein] => Acetoacetyl-[acp]. Acetyl-[acyl-carrier protein] + Malonyl-[acyl-carrier protein] <=> Acetoacetyl-[acp] + CO2 + Acyl-carrier protein (R04355, EC 2.3.1.179, 2.3.1.41). Catalysed by 3-oxoacyl-[acyl-carrier-protein] synthase I: CF168_13390, CF168_19195; 3-oxoacyl-[acyl-carrier-protein] synthase II: fabF (CF168_08115), CF168_19210.
2) Acetoacetyl-[acp] <=> (3R)-3-Hydroxybutanoyl-[acyl-carrier protein]. (3R)-3-Hydroxybutanoyl-[acyl-carrier protein] + NADP+ <=> Acetoacetyl-[acp] + NADPH + H+ (R04533, EC 1.1.1.100). Catalysed by 3-oxoacyl-[acyl-carrier protein] reductase: fabG (CF168_07070), fabG (CF168_08105), CF168_19205.
3) (3R)-3-Hydroxybutanoyl-[acyl-carrier protein] <=> But-2-enoyl-[acyl-carrier protein]. (3R)-3-Hydroxybutanoyl-[acyl-carrier protein] <=> But-2-enoyl-[acyl-carrier protein] + H2O (R04428, EC 4.2.1.59). Catalysed by 3-hydroxyacyl-[acyl-carrier protein] dehydratase / trans-2-decenoyl-[acyl-carrier protein] isomerase: CF168_12695; 3-hydroxyacyl-[acyl-carrier-protein] dehydratase: fabZ (CF168_06880).
4) But-2-enoyl-[acyl-carrier protein] <=> Butyryl-[acp]. Butyryl-[acp] + NAD+ <=> But-2-enoyl-[acyl-carrier protein] + NADH + H+ (R04429, EC 1.3.1.9). Catalysed by enoyl-[acyl-carrier protein] reductase / trans-2-enoyl-CoA reductase (NAD+): CF168_07645.
5) Butyryl-[acp] + Malonyl-[acyl-carrier protein] => 3-Oxohexanoyl-[acp]. Butyryl-[acp] + Malonyl-[acyl-carrier protein] <=> 3-Oxohexanoyl-[acp] + CO2 + Acyl-carrier protein (R04952, EC 2.3.1.179, 2.3.1.41). Catalysed by 3-oxoacyl-[acyl-carrier-protein] synthase I: CF168_13390, CF168_19195; 3-oxoacyl-[acyl-carrier-protein] synthase II: fabF, CF168_19210.
6) 3-Oxohexanoyl-[acp] <=> (3R)-3-Hydroxyhexanoyl-[acyl-carrier protein]. (3R)-3-Hydroxyhexanoyl-[acyl-carrier protein] + NADP+ <=> 3-Oxohexanoyl-[acp] + NADPH + H+ (R04953, EC 1.1.1.100). Catalysed by 3-oxoacyl-[acyl-carrier protein] reductase: fabG, CF168_19205.
7) (3R)-3-Hydroxyhexanoyl-[acyl-carrier protein] <=> trans-Hex-2-enoyl-[acp]. (3R)-3-Hydroxyhexanoyl-[acyl-carrier protein] <=> trans-Hex-2-enoyl-[acp] + H2O (R04954, EC 4.2.1.59). Catalysed by 3-hydroxyacyl-[acyl-carrier protein] dehydratase / trans-2-decenoyl-[acyl-carrier protein] isomerase: CF168_12695; 3-hydroxyacyl-[acyl-carrier-protein] dehydratase: fabZ.
8) trans-Hex-2-enoyl-[acp] <=> Hexanoyl-[acp]. Hexanoyl-[acp] + NAD+ <=> trans-Hex-2-enoyl-[acp] + NADH + H+ (R04955, EC 1.3.1.9). Catalysed by enoyl-[acyl-carrier protein] reductase / trans-2-enoyl-CoA reductase (NAD+): CF168_07645.
9) Hexanoyl-[acp] + Malonyl-[acyl-carrier protein] => 3-Oxooctanoyl-[acp]. Hexanoyl-[acp] + Malonyl-[acyl-carrier protein] <=> 3-Oxooctanoyl-[acp] + CO2 + Acyl-carrier protein (R04957, EC 2.3.1.179, 2.3.1.41). Catalysed by 3-oxoacyl-[acyl-carrier-protein] synthase I: CF168_13390, CF168_19195; 3-oxoacyl-[acyl-carrier-protein] synthase II: fabF, CF168_19210.
10) 3-Oxooctanoyl-[acp] <=> (3R)-3-Hydroxyoctanoyl-[acyl-carrier protein]. (3R)-3-Hydroxyoctanoyl-[acyl-carrier protein] + NADP+ <=> 3-Oxooctanoyl-[acp] + NADPH + H+ (R04536, EC 1.1.1.100). Catalysed by 3-oxoacyl-[acyl-carrier protein] reductase: fabG, CF168_19205.
11) (3R)-3-Hydroxyoctanoyl-[acyl-carrier protein] <=> trans-Oct-2-enoyl-[acp]. (3R)-3-Hydroxyoctanoyl-[acyl-carrier protein] <=> trans-Oct-2-enoyl-[acp] + H2O (R04537, EC 4.2.1.59). Catalysed by 3-hydroxyacyl-[acyl-carrier protein] dehydratase / trans-2-decenoyl-[acyl-carrier protein] isomerase: CF168_12695; 3-hydroxyacyl-[acyl-carrier-protein] dehydratase: fabZ.
12) trans-Oct-2-enoyl-[acp] <=> Octanoyl-[acp]. Octanoyl-[acp] + NAD+ <=> trans-Oct-2-enoyl-[acp] + NADH + H+ (R04958, EC 1.3.1.9). Catalysed by enoyl-[acyl-carrier protein] reductase / trans-2-enoyl-CoA reductase (NAD+): CF168_07645.
13) Octanoyl-[acp] + Malonyl-[acyl-carrier protein] => 3-Oxodecanoyl-[acp]. Octanoyl-[acp] + Malonyl-[acyl-carrier protein] <=> 3-Oxodecanoyl-[acp] + CO2 + Acyl-carrier protein (R04960, EC 2.3.1.179, 2.3.1.41). Catalysed by 3-oxoacyl-[acyl-carrier-protein] synthase I: CF168_13390, CF168_19195; 3-oxoacyl-[acyl-carrier-protein] synthase II: fabF, CF168_19210.
14) 3-Oxodecanoyl-[acp] <=> (3R)-3-Hydroxydecanoyl-[acyl-carrier protein]. (3R)-3-Hydroxydecanoyl-[acyl-carrier protein] + NADP+ <=> 3-Oxodecanoyl-[acp] + NADPH (R04534, EC 1.1.1.100). Catalysed by 3-oxoacyl-[acyl-carrier protein] reductase: fabG, CF168_19205.
15) (3R)-3-Hydroxydecanoyl-[acyl-carrier protein] <=> trans-Dec-2-enoyl-[acp]. (3R)-3-Hydroxydecanoyl-[acyl-carrier protein] <=> trans-Dec-2-enoyl-[acp] + H2O (R04535, EC 4.2.1.59). Catalysed by 3-hydroxyacyl-[acyl-carrier protein] dehydratase / trans-2-decenoyl-[acyl-carrier protein] isomerase: CF168_12695; 3-hydroxyacyl-[acyl-carrier-protein] dehydratase: fabZ.
16) trans-Dec-2-enoyl-[acp] <=> Decanoyl-[acp]. Decanoyl-[acp] + NAD+ <=> trans-Dec-2-enoyl-[acp] + NADH + H+ (R04961, EC 1.3.1.9). Catalysed by enoyl-[acyl-carrier protein] reductase / trans-2-enoyl-CoA reductase (NAD+): CF168_07645.
17) Decanoyl-[acp] + Malonyl-[acyl-carrier protein] => 3-Oxododecanoyl-[acp]. Decanoyl-[acp] + Malonyl-[acyl-carrier protein] <=> 3-Oxododecanoyl-[acp] + CO2 + Acyl-carrier protein (R04963, EC 2.3.1.179, 2.3.1.41). Catalysed by 3-oxoacyl-[acyl-carrier-protein] synthase I: CF168_13390, CF168_19195; 3-oxoacyl-[acyl-carrier-protein] synthase II: fabF, CF168_19210.
18) 3-Oxododecanoyl-[acp] <=> (3R)-3-Hydroxydodecanoyl-[acyl-carrier protein]. (3R)-3-Hydroxydodecanoyl-[acyl-carrier protein] + NADP+ <=> 3-Oxododecanoyl-[acp] + NADPH + H+ (R04964, EC 1.1.1.100). Catalysed by 3-oxoacyl-[acyl-carrier protein] reductase: fabG, CF168_19205.
19) (3R)-3-Hydroxydodecanoyl-[acyl-carrier protein] <=> trans-Dodec-2-enoyl-[acp]. (3R)-3-Hydroxydodecanoyl-[acyl-carrier protein] <=> trans-Dodec-2-enoyl-[acp] + H2O (R04965, EC 4.2.1.59). Catalysed by 3-hydroxyacyl-[acyl-carrier protein] dehydratase / trans-2-decenoyl-[acyl-carrier protein] isomerase: CF168_12695; 3-hydroxyacyl-[acyl-carrier-protein] dehydratase: fabZ.
20) trans-Dodec-2-enoyl-[acp] <=> Dodecanoyl-[acyl-carrier protein]. Dodecanoyl-[acyl-carrier protein] + NAD+ <=> trans-Dodec-2-enoyl-[acp] + NADH + H+ (R04724, EC 1.3.1.9). Catalysed by enoyl-[acyl-carrier protein] reductase / trans-2-enoyl-CoA reductase (NAD+): CF168_07645.
21) Dodecanoyl-[acyl-carrier protein] + Malonyl-[acyl-carrier protein] => 3-Oxotetradecanoyl-[acp]. Dodecanoyl-[acyl-carrier protein] + Malonyl-[acyl-carrier protein] <=> 3-Oxotetradecanoyl-[acp] + CO2 + Acyl-carrier protein (R04726, EC 2.3.1.179, 2.3.1.41). Catalysed by 3-oxoacyl-[acyl-carrier-protein] synthase I: CF168_13390, CF168_19195; 3-oxoacyl-[acyl-carrier-protein] synthase II: fabF, CF168_19210.
22) 3-Oxotetradecanoyl-[acp] <=> (3R)-3-Hydroxytetradecanoyl-[acyl-carrier protein]. (3R)-3-Hydroxytetradecanoyl-[acyl-carrier protein] + NADP+ <=> 3-Oxotetradecanoyl-[acp] + NADPH + H+ (R04566, EC 1.1.1.100). Catalysed by 3-oxoacyl-[acyl-carrier protein] reductase: fabG, CF168_19205.
23) (3R)-3-Hydroxytetradecanoyl-[acyl-carrier protein] <=> trans-Tetradec-2-enoyl-[acp]. (3R)-3-Hydroxytetradecanoyl-[acyl-carrier protein] <=> trans-Tetradec-2-enoyl-[acp] + H2O (R04568, EC 4.2.1.59). Catalysed by 3-hydroxyacyl-[acyl-carrier protein] dehydratase / trans-2-decenoyl-[acyl-carrier protein] isomerase: CF168_12695; 3-hydroxyacyl-[acyl-carrier-protein] dehydratase: fabZ.
24) trans-Tetradec-2-enoyl-[acp] <=> Tetradecanoyl-[acp]. Tetradecanoyl-[acp] + NAD+ <=> trans-Tetradec-2-enoyl-[acp] + NADH + H+ (R04966, EC 1.3.1.9). Catalysed by enoyl-[acyl-carrier protein] reductase / trans-2-enoyl-CoA reductase (NAD+): CF168_07645.
25) Tetradecanoyl-[acp] + Malonyl-[acyl-carrier protein] => 3-Oxohexadecanoyl-[acp]. Tetradecanoyl-[acp] + Malonyl-[acyl-carrier protein] <=> 3-Oxohexadecanoyl-[acp] + CO2 + Acyl-carrier protein (R04968, EC 2.3.1.179, 2.3.1.41). Catalysed by 3-oxoacyl-[acyl-carrier-protein] synthase I: CF168_13390, CF168_19195; 3-oxoacyl-[acyl-carrier-protein] synthase II: fabF, CF168_19210.
26) 3-Oxohexadecanoyl-[acp] <=> (3R)-3-Hydroxypalmitoyl-[acyl-carrier protein]. (3R)-3-Hydroxypalmitoyl-[acyl-carrier protein] + NADP+ <=> 3-Oxohexadecanoyl-[acp] + NADPH + H+ (R04543, EC 1.1.1.100). Catalysed by 3-oxoacyl-[acyl-carrier protein] reductase: fabG, CF168_19205.
27) (3R)-3-Hydroxypalmitoyl-[acyl-carrier protein] <=> trans-Hexadec-2-enoyl-[acp]. (3R)-3-Hydroxypalmitoyl-[acyl-carrier protein] <=> trans-Hexadec-2-enoyl-[acp] + H2O (R04544, EC 4.2.1.59). Catalysed by 3-hydroxyacyl-[acyl-carrier protein] dehydratase / trans-2-decenoyl-[acyl-carrier protein] isomerase: CF168_12695; 3-hydroxyacyl-[acyl-carrier-protein] dehydratase: fabZ.
28) trans-Hexadec-2-enoyl-[acp] <=> Hexadecanoyl-[acp]. Hexadecanoyl-[acp] + NAD+ <=> trans-Hexadec-2-enoyl-[acp] + NADH + H+ (R04969, EC 1.3.1.9). Catalysed by enoyl-[acyl-carrier protein] reductase / trans-2-enoyl-CoA reductase (NAD+): CF168_07645.

Fatty acid biosynthesis, initiation (module M00082, partly present):
1) Acetyl-CoA <=> Malonyl-CoA. ATP + Acetyl-CoA + HCO3- <=> ADP + Orthophosphate + Malonyl-CoA (R00742, EC 6.4.1.2). Catalysed by acetyl-CoA carboxylase biotin carboxyl carrier protein: accB (CF168_18275).
2) Malonyl-CoA => Malonyl-[acyl-carrier protein]. Malonyl-CoA + Acyl-carrier protein <=> CoA + Malonyl-[acyl-carrier protein] (R01626, EC 2.3.1.39). Catalysed by [acyl-carrier-protein] S-malonyltransferase: fabD (CF168_08100).
3) From the substrate of step 1: Acetyl-CoA => Acetyl-[acyl-carrier protein]. Reaction R01624. No gene is listed for this step.
4) Acetyl-[acyl-carrier protein] + Malonyl-[acyl-carrier protein] => Acetoacetyl-[acp]. Reaction R04355 (CF168_13390, CF168_19195, fabF, CF168_19210), as in step 1 of module M00083.
* Alternative to steps 3-4: Acetyl-CoA + Malonyl-[acyl-carrier protein] => Acetoacetyl-[acp]. Acetyl-CoA + Malonyl-[acyl-carrier protein] <=> Acetoacetyl-[acp] + CoA + CO2 (R10707, EC 2.3.1.180). Catalysed by 3-oxoacyl-[acyl-carrier-protein] synthase III: CF168_08095, CF168_12860, CF168_13970, CF168_13980.

Further reactions:
* Hexadecanoic acid => Palmitoyl-CoA. ATP + Hexadecanoic acid + CoA <=> AMP + Palmitoyl-CoA + Diphosphate (R01280, EC 6.2.1.3). Catalysed by long-chain-fatty-acid---CoA ligase: CF168_00440, CF168_01695, CF168_04600, CF168_09070.
* Acyl-[acyl-carrier protein] + Malonyl-[acyl-carrier protein] => 3-Oxoacyl-[acyl-carrier protein]. Acyl-[acyl-carrier protein] + Malonyl-[acyl-carrier protein] <=> 3-Oxoacyl-[acyl-carrier protein] + CO2 + Acyl-carrier protein (R02768, EC 2.3.1.179, 2.3.1.41). Catalysed by 3-oxoacyl-[acyl-carrier-protein] synthase I: CF168_13390, CF168_19195; 3-oxoacyl-[acyl-carrier-protein] synthase II: fabF, CF168_19210.
* 3-Oxoacyl-[acyl-carrier protein] <=> (3R)-3-Hydroxyacyl-[acyl-carrier protein]. (3R)-3-Hydroxyacyl-[acyl-carrier protein] + NADP+ <=> 3-Oxoacyl-[acyl-carrier protein] + NADPH + H+ (R02767, EC 1.1.1.100). Catalysed by 3-oxoacyl-[acyl-carrier protein] reductase: fabG, CF168_19205.
* (3R)-3-Hydroxyacyl-[acyl-carrier protein] <=> trans-2,3-Dehydroacyl-[acyl-carrier protein]. (3R)-3-Hydroxyacyl-[acyl-carrier protein] <=> trans-2,3-Dehydroacyl-[acyl-carrier protein] + H2O (R10208, EC 4.2.1.59). Catalysed by 3-hydroxyacyl-[acyl-carrier protein] dehydratase / trans-2-decenoyl-[acyl-carrier protein] isomerase: CF168_12695; 3-hydroxyacyl-[acyl-carrier-protein] dehydratase: fabZ.
* trans-2,3-Dehydroacyl-[acyl-carrier protein] <=> Acyl-[acyl-carrier protein]. Acyl-[acyl-carrier protein] + NAD+ <=> trans-2,3-Dehydroacyl-[acyl-carrier protein] + NADH + H+ (R01403, EC 1.3.1.9). Catalysed by enoyl-[acyl-carrier protein] reductase / trans-2-enoyl-CoA reductase (NAD+): CF168_07645.
* Hexadecanoyl-[acp] + Malonyl-[acyl-carrier protein] => 3-Oxostearoyl-[acp]. Hexadecanoyl-[acp] + Malonyl-[acyl-carrier protein] <=> 3-Oxostearoyl-[acp] + Acyl-carrier protein + CO2 (R07762, EC 2.3.1.179, 2.3.1.41). Catalysed by 3-oxoacyl-[acyl-carrier-protein] synthase I: CF168_13390, CF168_19195; 3-oxoacyl-[acyl-carrier-protein] synthase II: fabF, CF168_19210.
* 3-Oxostearoyl-[acp] <=> (3R)-3-Hydroxyoctadecanoyl-[acyl-carrier protein]. 3-Oxostearoyl-[acp] + NADPH + H+ <=> (3R)-3-Hydroxyoctadecanoyl-[acyl-carrier protein] + NADP+ (R07763, EC 1.1.1.100). Catalysed by 3-oxoacyl-[acyl-carrier protein] reductase: fabG, CF168_19205.
* (3R)-3-Hydroxyoctadecanoyl-[acyl-carrier protein] <=> (2E)-Octadecenoyl-[acp]. (3R)-3-Hydroxyoctadecanoyl-[acyl-carrier protein] <=> (2E)-Octadecenoyl-[acp] + H2O (R07764, EC 2.3.1.-, 4.2.1.-). Catalysed by 3-hydroxyacyl-[acyl-carrier-protein] dehydratase: fabZ.
* trans-Dec-2-enoyl-[acp] <=> cis-Dec-3-enoyl-[acp] (R07639, EC 5.3.3.14). Catalysed by 3-hydroxyacyl-[acyl-carrier protein] dehydratase / trans-2-decenoyl-[acyl-carrier protein] isomerase: CF168_12695.
* Long-chain fatty acid => Long-chain acyl-CoA. ATP + Long-chain fatty acid + CoA <=> AMP + Diphosphate + Long-chain acyl-CoA (R00390, EC 6.2.1.3). Catalysed by long-chain-fatty-acid---CoA ligase: CF168_00440, CF168_01695, CF168_04600, CF168_09070.

Other genes on the map:
* CF168_08110: acyl carrier protein [K02078]
* CF168_13985: hypothetical protein [K02078]
* CF168_19135: acyl carrier protein [K02078]
* CF168_19140: acyl carrier protein [K02078]

Modules complete in this genome:
* beta-Oxidation, acyl-CoA synthesis (M00086)
* Fatty acid biosynthesis, elongation (M00083)
